Chromatin organisation > DNA methylation > RNA-directed DNA methylation (RdDM) pathway > regulatory protein (IDN/IDP)
Tarenaya hassleriana, MapMan bin assignment (PLAZA 5.0)

Identifier: 12.5.1.4
Parent bin: Chromatin organisation > DNA methylation > RNA-directed DNA methylation (RdDM) pathway

Genes assigned to this bin (4):
THA.LOC104799341, THA.LOC104799343, THA.LOC104801527, THA.LOC104812433
